Pathway: Secondary bile acid biosynthesis - Paracoccus seriniphilus
KEGG pathway psew00121
Organism: Paracoccus seriniphilus (Prokaryotes > Bacteria > Alphaproteobacteria > Paracoccus)
Projected from a reference pathway through KEGG orthologs, so not all of it need apply to this organism.
Class: Metabolism > Lipid metabolism

Genes
* JHW44_05550: SDR family oxidoreductase [K00076; EC 1.1.1.159]
